Pathway: Cationic antimicrobial peptide (CAMP) resistance - Rummeliibacillus stabekisii
KEGG pathway rst01503
Organism: Rummeliibacillus stabekisii (Prokaryotes > Bacteria > Bacilli > Rummeliibacillus)
Derived from the reference map by orthology, which does not show that the pathway is active here.
Only part of this genome's gene assignments is listed here.
Class: Human Diseases > Drug resistance: antimicrobial

Genes
ATY39_00335: hypothetical protein [K01448; EC 3.5.1.28]
ATY39_02845: hypothetical protein [K01448; EC 3.5.1.28]
ATY39_03915: hypothetical protein [K01448; EC 3.5.1.28]
ATY39_04240: hypothetical protein [K01448; EC 3.5.1.28]
ATY39_06790: hypothetical protein [K01448; EC 3.5.1.28]
ATY39_07345: hypothetical protein [K01448; EC 3.5.1.28]
ATY39_13870: hypothetical protein [K01448; EC 3.5.1.28]
ATY39_14175: N-acetylmuramoyl-L-alanine amidase [K01448; EC 3.5.1.28]
ATY39_16025: hypothetical protein [K14205; EC 2.3.2.3]
